Pectin degradation in Cellulomonas triticagri

Class: Glycan metabolism. Proteins placed by automatic annotation (unreviewed entries).

Sub-pathway: 2-dehydro-3-deoxy-D-gluconate from pectin
Step 4 of 5: 5-dehydro-4-deoxy-D-glucuronate isomerase (EC 5.3.1.17). Genes: kduI (EBM89_09445, A0A3M2JFA5)
  5-dehydro-4-deoxy-D-glucuronate = 3-deoxy-D-glycero-2,5-hexodiulosonate [RHEA:23896]
